Organism: Gallus gallus

Inferred computationally, by protein orthology, from the curated human pathway; names of forms and residue numbers follow that pathway's proteins.

Steps, following the curated links (steps without a link are placed after those that make their inputs):

(1) ADRM1 binds 26S proteasome
Reaction: 26S proteasome + ADRM1 → ADRM1:26S proteasome
Takes place in: cytosol
Where:
  26S proteasome = complex of 19S regulatory particle, 20S core particle
  19S regulatory particle = complex of 19S RP base, 19S RP lid
  19S RP base = complex of PSMC4:PSMC5, PSMC3:PSMC6, PSMD1, PSMC2:PSMC1:PSMD2, ADRM1
  PSMC4:PSMC5 = complex of Ghost homologue of PSMC4, PSMC5
  PSMC3:PSMC6 = complex of PSMC3, PSMC6
  PSMC2:PSMC1:PSMD2 = complex of PSMC2:PSMC1, PSMD2
  PSMC2:PSMC1 = complex of PSMC2 (RCJMB04_2j13), PSMC1
  19S RP lid = complex of 19S RP lid particle 2, PSMD8
  19S RP lid particle 2 = complex of 19S RP Lid Module 1, 19S RP lid particle 3
  19S RP Lid Module 1 = complex of PSMD7:PSMD12:PSMD13:PSMD14, PSMD11
  PSMD7:PSMD12:PSMD13:PSMD14 = complex of PSMD7, PSMD12, PSMD13, PSMD14
  19S RP lid particle 3 = complex of PSMD3, Ghost homologue of SEM1, PSMD6
  20S core particle = complex of 2 20S CP outer ring, 2 20S CP inner ring
  20S CP outer ring = complex of PSMA7, PSMA2, PSMA3 (RCJMB04_6b22), PSMA6, PSMA5, PSMA1, Ghost homologue of PSMA4
  20S CP inner ring = complex of Ghost homologue of PSMB3, PSMB1, cpsmb7, Ghost homologue of PSMB6, Ghost homologue of PSMB5, Ghost homologue of PSMB2, PSMB4
  ADRM1:26S proteasome = complex of 26S proteasome, ADRM1
Evidence (PubMed): 18497817, 19489724, 18497827
Leads to: step 2
Leads on, in another pathway, to: ADRM1:26S proteaseome binds USP14

(2) ADRM1:26S proteaseome binds UCHL5
Reaction: ADRM1:26S proteasome + UCHL5 → ADRM1:26S proteasome:UCHL5
Takes place in: cytosol
Where:
  ADRM1:26S proteasome:UCHL5 = complex of ADRM1:26S proteasome, UCHL5
Evidence (PubMed): 16990800, 9034192, 24752541, 17139257

(3) UCHL1, UCHL3 cleave ubiquitin adducts
Reaction: H2O [cytosol] + UCHL1,UCHL3:Ub-Lys [cytosol] → L-lysine [cytoplasm] + UCHL1,UCHL3:Ub [cytosol]
Enzyme or catalyst: UCHL1,UCHL3:Ub-Lys [cytosol], cysteine-type deubiquitinase activity (active unit: UCHL1,UCHL3) (EC 3.4.19.12)
Where:
  UCHL1,UCHL3:Ub-Lys = complex of UCHL1,UCHL3, Ub-Lys
  UCHL1,UCHL3 = any of UCHL1, UCHL3
  Ub-Lys = any of UBA52(1-76) {N6-glycyl-L-lysine at 76}, RPS27A(1-76) {N6-glycyl-L-lysine at 76}
  L-lysine = L-lysinium(1+)
  UCHL1,UCHL3:Ub = complex of ubiquitin, UCHL1,UCHL3
  ubiquitin = any of UBA52(1-76), ubiquitin (RPS27A), RPS27A(1-76)
Evidence (PubMed): 2530630, 25531226, 16923396, 12408865, 12210873, 25403879, 9790970, 9521656

(4) UCHL5 binds INO80 complex
Reaction: UCHL5 + INO80 complex → UCHL5:INO80 complex
Takes place in: nucleoplasm
Where:
  INO80 complex = complex of INO80C, NFRKB, INO80D, RUVBL1, YY2, Ghost homologue of INO80E, Ghost homologue of TFPT, ACTR8, ACTL6A, ACTB (ACTG1L), MCRS1, INO80, INO80B, ACTR5
  UCHL5:INO80 complex = complex of UCHL5, INO80 complex
Evidence (PubMed): 16906146, 19062292, 18922472

(5) UCHL3, SENP8 cleave NEDD8
Reaction: UCHL3,SENP8:NEDD8(1-88) + H2O → NEDD8(77-81) + UCHL3,SENP8:NEDD8
Takes place in: cytosol
Enzyme or catalyst: UCHL3,SENP8:NEDD8(1-88), deNEDDylase activity (active unit: UCHL3,SENP8)
Where:
  UCHL3,SENP8:NEDD8(1-88) = complex of NEDD8(1-81), UCHL3,SENP8
  UCHL3,SENP8 = any of UCHL3, SENP8
  UCHL3,SENP8:NEDD8 = complex of NEDD8, UCHL3,SENP8
Evidence (PubMed): 18782863, 10713173, 9790970
Leads on, in another pathway, to: Release of mature NEDD8

(6) BAP1 binds BRCA1:BARD1
Reaction: BARD1 + BAP1 → BAP1:BARD1
Takes place in: nucleoplasm
Where:
  BAP1:BARD1 = complex of BARD1, BAP1
Evidence (PubMed): 9528852, 19117993, 23277170

Participating genes (46): ACTG1L, ACTL6A, ACTR5, ACTR8, ADRM1, BAP1, BARD1, INO80, INO80B, INO80C, INO80D, MCRS1, NEDD8, NFRKB, PSMA1, PSMA2, PSMA5, PSMA6, PSMA7, PSMB1, PSMB4, PSMC1, PSMC3, PSMC5, PSMC6, PSMD1, PSMD11, PSMD12, PSMD13, PSMD14, PSMD2, PSMD3, PSMD6, PSMD7, PSMD8, RCJMB04_2j13, RCJMB04_6b22, RPS27A, RUVBL1, SENP8, UBA52, UCHL1, UCHL3, UCHL5, YY2, cpsmb7

Name of the pathway: UCH proteinases
Reactome R-GGA-5689603

Parent pathway: Deubiquitination

Evidence (PubMed): 19243136, 19188440, 9034192, 16325574, 9521656